Cell wall organisation > hemicellulose > arabinogalactan > biosynthesis
Beta vulgaris subsp. vulgaris, MapMan bin assignment (MapMan store resource 534)

Identifier: 21.2.5.1
Parent bin: Cell wall organisation > hemicellulose > arabinogalactan
Child terms with annotated genes: Cell wall organisation > hemicellulose > arabinogalactan > biosynthesis > beta-1,3-galactosyltransferase (7); Cell wall organisation > hemicellulose > arabinogalactan > biosynthesis > beta-1,6-galactosyltransferase (1); Cell wall organisation > hemicellulose > arabinogalactan > biosynthesis > beta-1,6-glucuronosyltransferase (2); Cell wall organisation > hemicellulose > arabinogalactan > biosynthesis > beta-1,3-arabinofuranosyltransferase (RAY) (1)

Cell wall organisation > hemicellulose > arabinogalactan > biosynthesis > beta-1,3-galactosyltransferase (7):
bv1_000480_iwzy bv1_009910_ioyn bv4_086150_zify bv4_088460_fmqs bv5_104290_usct bv8_186140_dinp bv_007630_cnyg

Cell wall organisation > hemicellulose > arabinogalactan > biosynthesis > beta-1,6-galactosyltransferase (1):
bv7_176250_tnsi

Cell wall organisation > hemicellulose > arabinogalactan > biosynthesis > beta-1,6-glucuronosyltransferase (2):
bv2_040610_xwtt, bv_005330_mhmq

Cell wall organisation > hemicellulose > arabinogalactan > biosynthesis > beta-1,3-arabinofuranosyltransferase (RAY) (1):
bv6_148300_jcnc
